A KEGG organism pathway
Organism: Tenacibaculum polynesiense (Prokaryotes > Bacteria > Bacteroidota > Tenacibaculum)
The steps and any description are KEGG's general ones. This genome's genes are matched to them by orthology.
Only part of this genome's gene assignments is listed here.

[Reaction sequence 1 (genes listed for only part of it)]
Step 1: D-Galactose => alpha-D-Galactose. Reaction R10619.
Step 2: alpha-D-Galactose => alpha-D-Galactose 1-phosphate. ATP + alpha-D-Galactose <=> ADP + alpha-D-Galactose 1-phosphate (R01092, EC 2.7.1.6). Catalysed by galactokinase: galK (T19A14A_0890).
Step 3: alpha-D-Galactose 1-phosphate + UDP-glucose <=> UDP-alpha-D-galactose + D-Glucose 1-phosphate. Reaction R00955.
Step 4: UDP-alpha-D-galactose <=> UDP-glucose. UDP-glucose <=> UDP-alpha-D-galactose (R00291, EC 5.1.3.2). Catalysed by UDP-glucose 4-epimerase: galE (T19A14A_3324).

[Further reactions]
- D-Tagatose 6-phosphate <=> D-Tagatose 1,6-bisphosphate. D-Tagatose 6-phosphate + ATP <=> D-Tagatose 1,6-bisphosphate + ADP (R03236, EC 2.7.1.11). Catalysed by 6-phosphofructokinase 1: pfkA (T19A14A_1247).
- D-Tagatose 6-phosphate <=> D-Tagatose 1,6-bisphosphate. CTP + D-Tagatose 6-phosphate <=> CDP + D-Tagatose 1,6-bisphosphate (R03237, EC 2.7.1.11). Catalysed by 6-phosphofructokinase 1: pfkA.
- D-Tagatose 6-phosphate <=> D-Tagatose 1,6-bisphosphate. UTP + D-Tagatose 6-phosphate <=> UDP + D-Tagatose 1,6-bisphosphate (R03238, EC 2.7.1.11). Catalysed by 6-phosphofructokinase 1: pfkA.
- D-Tagatose 6-phosphate <=> D-Tagatose 1,6-bisphosphate. ITP + D-Tagatose 6-phosphate <=> IDP + D-Tagatose 1,6-bisphosphate (R03239, EC 2.7.1.11). Catalysed by 6-phosphofructokinase 1: pfkA.
- Lactose => alpha-D-Glucose + D-Galactose. Lactose + H2O <=> alpha-D-Glucose + D-Galactose (R01678, EC 3.2.1.23). Catalysed by beta-galactosidase: lacZ (T19A14A_0892).
- Galactan => D-Galactose. Galactan + H2O <=> D-Galactose + Galactan (R01105, EC 3.2.1.23). Catalysed by beta-galactosidase: lacZ.
- D-Glucose 1-phosphate <=> alpha-D-Glucose 6-phosphate (R00959, EC 5.4.2.2). Catalysed by phosphoglucomutase: pgcA (T19A14A_2145).

Name of this pathway: Galactose metabolism - Tenacibaculum polynesiense
KEGG pathway tpoy00052
Class: Metabolism > Carbohydrate metabolism

[Modules complete in this genome]
- UDP-Gal biosynthesis, Gal => UDP-Gal (M00554)
